Organism: Brassica rapa
Source: MapMan bin assignment (PLAZA 5.0)

Genes assigned to this bin (1):
- BraA10t44415Z

MapMan bin: External stimuli response > temperature > sensing and signalling > temperature sensor protein (CNGC2)
Identifier: 26.4.1.1
Parent bin: External stimuli response > temperature > sensing and signalling
